A KEGG organism pathway
Organism: Niastella koreensis (Prokaryotes > Bacteria > Bacteroidota > Niastella)
The steps and any description are KEGG's general ones. This genome's genes are matched to them by orthology.

## Reaction sequence 1
(1) D-Galacturonate <=> D-Tagaturonate (R01983, EC 5.3.1.12). Catalysed by glucuronate isomerase: Niako_5295.
(2) D-Tagaturonate => D-Altronate. D-Altronate + NAD+ <=> D-Tagaturonate + NADH + H+ (R02555, EC 1.1.1.58). Catalysed by tagaturonate reductase: Niako_5297.
(3) D-Altronate => 2-Dehydro-3-deoxy-D-gluconate. D-Altronate <=> 2-Dehydro-3-deoxy-D-gluconate + H2O (R01540, EC 4.2.1.7). Catalysed by altronate hydrolase: Niako_5296.
(4) 2-Dehydro-3-deoxy-D-gluconate <=> 2-Dehydro-3-deoxy-6-phospho-D-gluconate. ATP + 2-Dehydro-3-deoxy-D-gluconate <=> ADP + 2-Dehydro-3-deoxy-6-phospho-D-gluconate (R01541, EC 2.7.1.45). Catalysed by 2-dehydro-3-deoxygluconokinase: Niako_5294, Niako_7266.
(5) 2-Dehydro-3-deoxy-6-phospho-D-gluconate <=> Pyruvate + D-Glyceraldehyde 3-phosphate. 2-Dehydro-3-deoxy-6-phospho-D-gluconate <=> D-Glyceraldehyde 3-phosphate + Pyruvate (R05605, EC 4.1.2.14). Catalysed by 2-dehydro-3-deoxyphosphogluconate aldolase / (4S)-4-hydroxy-2-oxoglutarate aldolase: Niako_5293.

## Further reactions
- UDP-glucose <=> UDP-glucuronate. UDP-glucose + H2O + 2 NAD+ <=> UDP-glucuronate + 2 NADH + 2 H+ (R00286, EC 1.1.1.22). Catalysed by UDPglucose 6-dehydrogenase: Niako_5027.
- beta-D-Glucuronoside => D-Glucuronate. H2O + beta-D-Glucuronoside <=> D-Glucuronate + Alcohol (R01478, EC 3.2.1.31). Catalysed by beta-glucuronidase: Niako_2409, Niako_4401.
- D-Glucuronate <=> L-Gulonate. L-Gulonate + NADP+ <=> D-Glucuronate + NADPH + H+ (R01481, EC 1.1.1.2). Catalysed by alcohol dehydrogenase (NADP+): Niako_2459.
- D-Xylulose <=> D-Xylulose 5-phosphate. ATP + D-Xylulose <=> ADP + D-Xylulose 5-phosphate (R01639, EC 2.7.1.17). Catalysed by xylulokinase: Niako_0965.
- Pectin => Pectate. Pectin + n H2O <=> n Methanol + Pectate (R02362, EC 3.1.1.11). Catalysed by pectinesterase: Niako_5305, Niako_5922.
- D-Glucuronate <=> D-Fructuronate (R01482, EC 5.3.1.12). Catalysed by glucuronate isomerase: Niako_5295.
- D-Mannonate <=> 2-Dehydro-3-deoxy-D-gluconate. D-Mannonate <=> 2-Dehydro-3-deoxy-D-gluconate + H2O (R05606, EC 4.2.1.8). Catalysed by mannonate dehydratase: Niako_0754, Niako_5361.
- 3-Dehydro-L-gulonate <=> (4R,5S)-4,5,6-Trihydroxy-2,3-dioxohexanoate. 3-Dehydro-L-gulonate + NAD+ <=> (4R,5S)-4,5,6-Trihydroxy-2,3-dioxohexanoate + NADH + H+ (R02637, EC 1.1.1.130). Catalysed by 3-dehydro-L-gulonate 2-dehydrogenase: Niako_3650.
- 3-Dehydro-L-gulonate <=> (4R,5S)-4,5,6-Trihydroxy-2,3-dioxohexanoate. 3-Dehydro-L-gulonate + NADP+ <=> (4R,5S)-4,5,6-Trihydroxy-2,3-dioxohexanoate + NADPH + H+ (R02639, EC 1.1.1.130). Catalysed by 3-dehydro-L-gulonate 2-dehydrogenase: Niako_3650.
- L-Xylulose <=> L-Lyxose (R01906, EC 5.3.1.-). Catalysed by L-rhamnose isomerase / sugar isomerase: Niako_3658.
- 2-Dehydro-3-deoxy-D-xylonate => 2,5-Dioxopentanoate. 2-Dehydro-3-deoxy-D-xylonate <=> 2,5-Dioxopentanoate + H2O (R09186, EC 4.2.1.141). Catalysed by 2-dehydro-3-deoxy-D-arabinonate dehydratase: Niako_0093.
- 2,5-Dioxopentanoate => 2-Oxoglutarate. 2,5-Dioxopentanoate + NADP+ + H2O <=> 2-Oxoglutarate + NADPH + H+ (R00264, EC 1.2.1.26). Catalysed by 2,5-dioxopentanoate dehydrogenase: Niako_2576.
- D-Xylose <=> D-Xylulose (R01432, EC 5.3.1.5). Catalysed by xylose isomerase: Niako_0966.
- Pectate => 4-(4-Deoxy-alpha-D-gluc-4-enuronosyl)-D-galacturonate. Pectate <=> 4-(4-Deoxy-alpha-D-gluc-4-enuronosyl)-D-galacturonate + Pectate (R02361, EC 4.2.2.2). Catalysed by pectate lyase: Niako_4603.
- 4-(4-Deoxy-alpha-D-gluc-4-enuronosyl)-D-galacturonate => 5-Dehydro-4-deoxy-D-glucuronate. 4-(4-Deoxy-alpha-D-gluc-4-enuronosyl)-D-galacturonate <=> 2 5-Dehydro-4-deoxy-D-glucuronate (R04382, EC 4.2.2.6). Catalysed by oligogalacturonide lyase: Niako_0740.
- 5-Dehydro-4-deoxy-D-glucuronate <=> (4S)-4,6-Dihydroxy-2,5-dioxohexanoate (R04383, EC 5.3.1.17). Catalysed by 4-deoxy-L-threo-5-hexosulose-uronate ketol-isomerase: Niako_0726.
- Digalacturonate => 4-Deoxy-L-threo-hex-4-enopyranuronate. Digalacturonate <=> 4-Deoxy-L-threo-hex-4-enopyranuronate + D-Galacturonate (R13198, EC 4.2.2.6). Catalysed by oligogalacturonide lyase: Niako_0740.
- 4-Deoxy-L-threo-hex-4-enopyranuronate <=> 5-Dehydro-4-deoxy-D-glucuronate (R13196, EC 4.2.99.25). Catalysed by unsaturated pyranuronate lyase: Niako_0386, Niako_5222.
- 2-Dehydro-3-deoxy-D-gluconate <=> (4S)-4,6-Dihydroxy-2,5-dioxohexanoate. 2-Dehydro-3-deoxy-D-gluconate + NAD+ <=> (4S)-4,6-Dihydroxy-2,5-dioxohexanoate + NADH + H+ (R01542, EC 1.1.1.127). Catalysed by 2-dehydro-3-deoxy-D-gluconate 5-dehydrogenase: Niako_0725.
- D-Ribulose 5-phosphate <=> D-Xylulose 5-phosphate (R01529, EC 5.1.3.1). Catalysed by ribulose-phosphate 3-epimerase: Niako_0344.
- D-Ribulose <=> D-Ribulose 5-phosphate. ATP + D-Ribulose <=> ADP + D-Ribulose 5-phosphate (R01526, EC 2.7.1.16, 2.7.1.47). Catalysed by L-ribulokinase: Niako_3636; D-ribulokinase: Niako_3513.
- L-Arabinose <=> L-Ribulose (R01761, EC 5.3.1.4). Catalysed by L-arabinose isomerase: Niako_0711, Niako_3638.
- L-Ribulose <=> L-Ribulose 5-phosphate. ATP + L-Ribulose <=> ADP + L-Ribulose 5-phosphate (R02439, EC 2.7.1.16). Catalysed by L-ribulokinase: Niako_3636.
- L-Ribulose 5-phosphate <=> D-Xylulose 5-phosphate (R05850, EC 5.1.3.4). Catalysed by L-ribulose-5-phosphate 4-epimerase: Niako_3637.

Name of this pathway: Pentose and glucuronate interconversions - Niastella koreensis
KEGG pathway nko00040
Class: Metabolism > Carbohydrate metabolism

## Modules complete in this genome
- Galacturonate degradation, bacteria, galacturonate => pyruvate + glyceraldehyde-3P (M00631)
